Glycerophospholipid metabolism in Saccharobesus litoralis

Class: Membrane lipid metabolism. Proteins placed by automatic annotation (unreviewed entries).

Member: glycerol-3-phosphate dehydrogenase [NAD(P)(+)] (EC 1.1.1.94); glycerol-3-phosphate dehydrogenase (NAD(+)) (EC 1.1.1.8). Genes: gpsA (C2869_08755, A0A2S0VR03)
  sn-glycerol 3-phosphate + NAD(+) = dihydroxyacetone phosphate + NADH + H(+) [RHEA:11092]
  sn-glycerol 3-phosphate + NADP(+) = dihydroxyacetone phosphate + NADPH + H(+) [RHEA:11096]
